A KEGG organism pathway
Organism: Fructilactobacillus fructivorans (Prokaryotes > Bacteria > Bacilli > Fructilactobacillus)
Genes are placed on KEGG's reference pathway by orthology. The organism may not use every step.

[Interactions and regulation (reference wiring, genes placed by orthology)]
- beta-Lactam antibiotics inhibits LF543_03260 [mrcA], LF543_02725 [pbp2A] and LF543_06355 [abcA].
- beta-Lactam antibiotics indirectly activates LF543_00720 [oppA] group (LF543_00720 [oppA], LF543_00715 [oppB], LF543_00710 [oppC], LF543_00705 [oppD], LF543_00700 [oppF]).

[Genes]
- LF543_00720: peptide ABC transporter substrate-binding protein [K15580]
- LF543_00715: ABC transporter permease subunit [K15581]
- LF543_00710: ABC transporter permease subunit [K15582]
- LF543_00705: ATP-binding cassette domain-containing protein [K15583]
- LF543_00700: ATP-binding cassette domain-containing protein [K10823]
- LF543_06355: ATP-binding cassette domain-containing protein [K18104; EC 7.6.2.2]
- LF543_03260: PBP1A family penicillin-binding protein [K05366; EC 2.4.99.28, 3.4.16.4]
- LF543_02725: PBP1A family penicillin-binding protein [K12555; EC 2.4.99.28, 3.4.16.4]

This pathway is beta-Lactam resistance - Fructilactobacillus fructivorans.
KEGG pathway lfv01501
Class: Human Diseases > Drug resistance: antimicrobial
